Phaseic acid biosynthesis

Organism: Humulus lupulus var. lupulus
Source: Plant Reactome R-HLP-1119609; GO: phaseic acid biosynthetic process (GO:0010379)

Inferred computationally, by protein orthology, from the curated rice pathway; names of forms and residue numbers follow that pathway's proteins.

Parent pathway: Secondary metabolism

Steps:

Step 1: (+)-abscisic acid 8'-hydroxylase
Reaction: ABA + NADPH + H+ + O2 -> 8'-hydroxyabscisate + NADP+ + H2O
Location: cytosol
Catalyst: HUMLU_pri_000645F.g81.t1, (+)-abscisic acid 8'-hydroxylase activity (EC 1.14.14.137)
Where:
  ABA = (+)-abscisate

Members (1): HUMLU_pri_000645F.g81.t1